Pathway: Carbon fixation in photosynthetic organisms - Natronosalvus rutilus
KEGG pathway sawl00710
Organism: Natronosalvus rutilus (Prokaryotes > Archaea > Methanobacteriota > Natronosalvus)
The steps and any description are KEGG's general ones. This genome's genes are matched to them by orthology.
Class: Metabolism > Energy metabolism

CAM (Crassulacean acid metabolism), dark (module M00168, complete in this genome)
1. Phosphoenolpyruvate + CO2 => Oxaloacetate. Orthophosphate + Oxaloacetate <=> H2O + Phosphoenolpyruvate + CO2 (R00345, EC 4.1.1.31). Catalysed by phosphoenolpyruvate carboxylase: ppc (NGM29_11280).
2. Oxaloacetate => (S)-Malate. (S)-Malate + NAD+ <=> Oxaloacetate + NADH + H+ (R00342, EC 1.1.1.37). Catalysed by malate dehydrogenase: mdh (NGM29_05070).

Further reactions
* 3-Phospho-D-glycerate => 3-Phospho-D-glyceroyl phosphate. ATP + 3-Phospho-D-glycerate <=> ADP + 3-Phospho-D-glyceroyl phosphate (R01512, EC 2.7.2.3). Catalysed by phosphoglycerate kinase: NGM29_05050.
* 3-Phospho-D-glyceroyl phosphate => D-Glyceraldehyde 3-phosphate. D-Glyceraldehyde 3-phosphate + Orthophosphate + NAD+ <=> 3-Phospho-D-glyceroyl phosphate + NADH + H+ (R01061, EC 1.2.1.12, 1.2.1.59). Catalysed by glyceraldehyde 3-phosphate dehydrogenase (phosphorylating): gap (NGM29_05045); glyceraldehyde-3-phosphate dehydrogenase (NAD(P)+) (phosphorylating): NGM29_05040.
* 3-Phospho-D-glyceroyl phosphate => D-Glyceraldehyde 3-phosphate. D-Glyceraldehyde 3-phosphate + Orthophosphate + NADP+ <=> 3-Phospho-D-glyceroyl phosphate + NADPH + H+ (R01063, EC 1.2.1.59). Catalysed by glyceraldehyde-3-phosphate dehydrogenase (NAD(P)+) (phosphorylating): NGM29_05040.
* D-Glyceraldehyde 3-phosphate <=> Glycerone phosphate (R01015, EC 5.3.1.1). Catalysed by triosephosphate isomerase (TIM): tpiA (NGM29_14350).
* D-Glyceraldehyde 3-phosphate + Glycerone phosphate => D-Fructose 1,6-bisphosphate. D-Fructose 1,6-bisphosphate <=> Glycerone phosphate + D-Glyceraldehyde 3-phosphate (R01068, EC 4.1.2.13). Catalysed by fructose-bisphosphate aldolase, class I: NGM29_00150, NGM29_19285.
* D-Fructose 1,6-bisphosphate => D-Fructose 6-phosphate. D-Fructose 1,6-bisphosphate + H2O <=> D-Fructose 6-phosphate + Orthophosphate (R00762, EC 3.1.3.11). Catalysed by fructose-1,6-bisphosphatase I: NGM29_00155.
* D-Erythrose 4-phosphate + Glycerone phosphate => Sedoheptulose 1,7-bisphosphate. Sedoheptulose 1,7-bisphosphate <=> Glycerone phosphate + D-Erythrose 4-phosphate (R01829, EC 4.1.2.13). Catalysed by fructose-bisphosphate aldolase, class I: NGM29_00150, NGM29_19285.
* D-Ribose 5-phosphate <=> D-Ribulose 5-phosphate (R01056, EC 5.3.1.6). Catalysed by ribose 5-phosphate isomerase A: rpiA (NGM29_03085).
* Oxaloacetate => Phosphoenolpyruvate. ATP + Oxaloacetate <=> ADP + Phosphoenolpyruvate + CO2 (R00341, EC 4.1.1.49). Catalysed by phosphoenolpyruvate carboxykinase (ATP): NGM29_11145.
* (S)-Malate <=> Pyruvate + CO2. (S)-Malate + NADP+ <=> Pyruvate + CO2 + NADPH + H+ (R00216, EC 1.1.1.40). Catalysed by malate dehydrogenase (oxaloacetate-decarboxylating)(NADP+): NGM29_10170.

Modules complete in this genome
* CAM (Crassulacean acid metabolism), dark (M00168)
